A KEGG organism pathway
Organism: Echinicola strongylocentroti (Prokaryotes > Bacteria > Bacteroidota > Echinicola)
Genes are placed on KEGG's reference pathway by orthology. The organism may not use every step.

Reactions:
- 1-Hydroxymethylnaphthalene => 1-Naphthaldehyde. 1-Hydroxymethylnaphthalene + NAD+ <=> 1-Naphthaldehyde + NADH + H+ (R06917, EC 1.1.1.1). Catalysed by S-(hydroxymethyl)glutathione dehydrogenase / alcohol dehydrogenase: DN752_05285.
- (2-Naphthyl)methanol => 2-Naphthaldehyde. (2-Naphthyl)methanol + NAD+ <=> 2-Naphthaldehyde + NADH + H+ (R06927, EC 1.1.1.1). Catalysed by S-(hydroxymethyl)glutathione dehydrogenase / alcohol dehydrogenase: DN752_05285.

The pathway described above: Naphthalene degradation - Echinicola strongylocentroti
KEGG pathway est00626
Class: Metabolism > Xenobiotics biodegradation and metabolism
